Organism: Homo sapiens
Evidence: text mining, prediction, high-throughput screens or automatic expansion of pathway diagrams; not curated as such by hand

Text-mined or predicted regulation:
1. MSLN (Mesothelin) acts on [this gene product] [REACH; PMID 27102297]
2. E2F4 (Transcription factor E2F4) regulates transcription of [this gene product] [ENCODE-proximal, HTRIdb, PAZAR, DoRothEA confidence D; PMID 17531812]
3. Transcription factors without a cited paper, each regulates transcription of [this gene product]: CEBPA, EGR1, FOS, FOXP1, HNF4A, MITF [PAZAR, DoRothEA confidence D]; CTCF [ENCODE-proximal, PAZAR, DoRothEA confidence D]; E2F1 [ARACNe-GTEx, PAZAR, DoRothEA confidence D]; ETS1 [HOCOMOCO, JASPAR, PAZAR, DoRothEA confidence C]; PAX5 [ENCODE-proximal]
4. Phosphorylation at Ser6 by MSLN [REACH; PMID 27102297]

Target: KIFC1
Identifier: Q9BW19
Protein name: Kinesin-like protein KIFC1